A KEGG organism pathway
Organism: Mizuhopecten yessoensis (Yesso scallop) (Eukaryotes > Animals > other Protostomes > Mollusks)
The steps and any description are KEGG's general ones. This genome's genes are matched to them by orthology.

Interactions and regulation (reference wiring, genes placed by orthology):
110465014 [PAN2] binds 110457243 [PAN3].
110445885 [PABPC] binds 110442000 [TOB]/110447394 [TOB]/110442111 [TOB].
110445885 [PABPC] activates 110457243 [PAN3] by binding.
110445885 [PABPC] activates 110461847 [CNOT7_8].

Genes:
110452024: exosome complex component CSL4-like isoform X1 [K07573]
110442534: exosome complex component RRP4-like [K03679]
110443702: exosome complex component RRP40-like [K03681]
110457214: exosome complex component RRP43-like isoform X1 [K12586]
110459685: exosome complex component MTR3-like [K12587]
110463538: exosome complex component RRP42-like [K12589]
110449947: exosome complex component RRP41-like [K11600]
110447469: exosome complex component RRP46-like isoform X1 [K12590]
110449527: exosome complex component RRP45-like [K03678]
110461923: exosome complex exonuclease RRP44-like [K12585; EC 3.1.13.-]
110458873: exosome component 10-like [K12591; EC 3.1.13.-]
110445246: nuclear nucleic acid-binding protein C1D-like [K12592]
110442716: M-phase phosphoprotein 6-like [K12593]
110460459: DIS3-like exonuclease 1 isoform X1 [K18681; EC 3.1.13.-]
110463501: non-canonical poly(A) RNA polymerase PAPD7-like isoform X1 [K03514; EC 2.7.7.19]
110446008: zinc finger CCHC domain-containing protein 7-like [K12597]
110463294: superkiller viralicidic activity 2-like 2 [K12598; EC 5.6.2.6]
110464402: helicase SKI2W-like [K12599; EC 5.6.2.6]
110467045: tetratricopeptide repeat protein 37-like [K12600]
110459628: WD repeat-containing protein 61-like [K12602]
110451168: uncharacterized protein LOC110451168 isoform X1 [K12603; EC 3.1.13.4]
110450788: CCR4-NOT transcription complex subunit 1-like isoform X1 [K12604]
110458273: CCR4-NOT transcription complex subunit 2-like isoform X1 [K12605]
110453890: CCR4-NOT transcription complex subunit 3-like isoform X1 [K12580]
110459336: CCR4-NOT transcription complex subunit 4-like isoform X1 [K10643; EC 2.3.2.27]
110461847: CCR4-NOT transcription complex subunit 7-like [K12581]
110451479: CCR4-NOT transcription complex subunit 9-like [K12606]
110464796: CCR4-NOT transcription complex subunit 10-like isoform X1 [K12607]
110458885: ATP-dependent RNA helicase DHX36-like isoform X1 [K14442; EC 5.6.2.6]
110451881: ATP-dependent RNA helicase A-like protein [K14442; EC 5.6.2.6]
110464666: poly(A)-specific ribonuclease PARN-like [K01148; EC 3.1.13.4]
110448128: poly(A)-specific ribonuclease PNLDC1-like [K01148; EC 3.1.13.4]
110442000: uncharacterized protein DDB_G0271670-like [K14443]
110447394: protein Tob1-like [K14443]
110442111: protein BTG1-like [K14443]
110445885: polyadenylate-binding protein 4-like isoform X1 [K13126]
110465014: PAB-dependent poly(A)-specific ribonuclease subunit PAN2-like [K12571; EC 3.1.13.4]
110457243: PAB-dependent poly(A)-specific ribonuclease subunit PAN3-like isoform X1 [K12572]
110461244: mRNA-decapping enzyme 1B-like isoform X1 [K12611; EC 3.-.-.-]
110443156: m7GpppN-mRNA hydrolase-like isoform X1 [K12613; EC 3.6.1.62]
110453555: ATP-dependent RNA helicase cgh-1-like [K12614; EC 5.6.2.7]
110450979: enhancer of mRNA-decapping protein 3-like [K12615]
110454743: enhancer of mRNA-decapping protein 4-like [K12616]
110452341: protein PAT1 homolog 1-like isoform X1 [K12617]
110442937: 5'-3' exoribonuclease 1-like [K12618; EC 3.1.13.-]
110442209: 5'-3' exoribonuclease 2-like [K12619; EC 3.1.13.-]
110444005: uncharacterized protein LOC110444005 [K16855; EC 3.6.1.62, 3.6.1.64]
110464043: uncharacterized protein LOC110464043 isoform X1 [K16855; EC 3.6.1.62, 3.6.1.64]
110459147: U6 snRNA-associated Sm-like protein LSm1 [K12620]
110449084: U6 snRNA-associated Sm-like protein LSm2 [K12621]
110445371: U6 snRNA-associated Sm-like protein LSm3 [K12622]
110442182: U6 snRNA-associated Sm-like protein LSm4 [K12623]
110458745: U6 snRNA-associated Sm-like protein LSm5 [K12624]
110453740: U6 snRNA-associated Sm-like protein LSm6 [K12625]
110444287: U6 snRNA-associated Sm-like protein LSm6 [K12625]
110445404: U6 snRNA-associated Sm-like protein LSm7 [K12626]
110461692: U6 snRNA-associated Sm-like protein LSm8 [K12627]
110455308: enolase-like [K01689; EC 4.2.1.11]
110463036: uncharacterized protein LOC110463036 [K03654; EC 5.6.2.4]
110442787: uncharacterized protein LOC110442787 [K03654; EC 5.6.2.4]
110443115: uncharacterized protein LOC110443115 [K03654; EC 5.6.2.4]
110463050: ATP-dependent 6-phosphofructokinase-like isoform X1 [K00850; EC 2.7.1.11]
110442103: stress-70 protein, mitochondrial-like [K04043]
110463455: 60 kDa heat shock protein, mitochondrial-like [K04077; EC 5.6.1.7]

Name of this pathway: RNA degradation - Mizuhopecten yessoensis (Yesso scallop)
KEGG pathway myi03018
Class: Genetic Information Processing > Folding, sorting and degradation

The correct processing, quality control and turnover of cellular RNA molecules are critical to many aspects in the expression of genetic information. In eukaryotes, two major pathways of mRNA decay exist and both pathways are initiated by poly(A) shortening of the mRNA. In the 5' to 3' pathway, this is followed by decapping which then permits the 5' to 3' exonucleolytic degradation of transcripts. In the 3' to 5' pathway, the exosome, a large multisubunit complex, plays a key role. The exosome exists in archaeal cells, too. In bacteria, endoribonuclease E, a key enzyme involved in RNA decay and processing, organizes a protein complex called degradosome. RNase E or R interacts with the phosphate-dependent exoribonuclease polynucleotide phosphorylase, DEAD-box helicases, and additional factors in the RNA-degrading complex.
